Organism: Rubidibacter lacunae KORDI 51-2. Proteins placed by automatic annotation (unreviewed entries).

Sub-pathway: CoA from (R)-pantothenate
Step 1 of 5: pantothenate kinase (EC 2.7.1.33). Genes: coaX (KR51_00030540, U5DGW7)
  (R)-pantothenate + ATP = (R)-4'-phosphopantothenate + ADP + H(+) [RHEA:16373]
Step 3 of 5: phosphopantothenoylcysteine decarboxylase (EC 4.1.1.36); phosphopantothenate--cysteine ligase (CTP) (EC 6.3.2.5). Genes: coaBC (KR51_00034500, U5DHS5)
  N-[(R)-4-phosphopantothenoyl]-L-cysteine + H(+) = (R)-4'-phosphopantetheine + CO2 [RHEA:16793]
  (R)-4'-phosphopantothenate + L-cysteine + CTP = N-[(R)-4-phosphopantothenoyl]-L-cysteine + CMP + diphosphate + H(+) [RHEA:19397]
Step 4 of 5: pantetheine-phosphate adenylyltransferase (EC 2.7.7.3). Genes: coaD (KR51_00030410, U5DL98)
  (R)-4'-phosphopantetheine + ATP + H(+) = 3'-dephospho-CoA + diphosphate [RHEA:19801]
Step 5 of 5: dephospho-CoA kinase (EC 2.7.1.24). Genes: coaE (KR51_00026490, U5DGE9)
  3'-dephospho-CoA + ATP = ADP + CoA + H(+) [RHEA:18245]

Pathway: coenzyme A biosynthesis (cofactor biosynthesis) in Rubidibacter lacunae KORDI 51-2.
